MapMan bin: Coenzyme metabolism > tetrapyrrole biosynthesis > heme biosynthesis and modification > non-canonical heme oxygenase
Species: Solanum lycopersicum
Database: MapMan bin assignment (MapMan store resource 539)
Identifier: 7.12.5.4
Parent bin: Coenzyme metabolism > tetrapyrrole biosynthesis > heme biosynthesis and modification

Genes assigned to this bin (1):
- LOC101267492 (glutamyl-tRNA reductase-binding protein, chloroplastic)
